Reactions with no subsystem in Penicillium chrysogenum (part 2 of 2)
Subsystem of Penicillium chrysogenum (RamanLab/Metabolic-Modelling-of-the-ISS-Microbiome), a genome-scale metabolic model of Penicillium chrysogenum. It holds 465 reactions and 266 genes.

reaction | equation | compartment | EC | gene rule | PMID
L-tryptophan:tRNA(Trp) ligase (AMP-forming) | ATP + tRNA + L-Tryptophan → AMP + PPi + L-Tryptophanyl-tRNA(Trp) | m0 | - | EN45_089030 | -
carnitine O-acetyltransferase | strcoa + Carnitine ⇌ stearoylcarnitine + CoA | cytosol | - | EN45_112780 | -
enoyl-CoA hydratase | (2E)-Octenoyl-CoA + H2O ⇌ 3-hydroxyoctanoyl-CoA | m0 | - | EN45_007130 and EN45_006760 | -
3-hydroxyacyl-CoA dehydrogenase | 3-hydroxyoctanoyl-CoA + NAD → 3-Oxooctanoyl-CoA + NADH | m0 | - | EN45_063890 and EN45_063900 and EN45_068730 and EN45_030740 | -
5-formyltetrahydrofolate cyclo-ligase | ATP + 10-Formyltetrahydrofolate → ADP + 5-Methyltetrahydrofolate + Phosphate | m0 | - | EN45_060200 | -
3-hydroxypalmitoyl-[acyl-carrier-protein] dehydratase | 3-hydroxybutyryl-[acp] ⇌ trans-but-2-enoyl-[acp] + H2O | cytosol | - | EN45_000700 | -
Nucleoside triphosphatase | GTP + 3 H2O → Guanosine + 3 Phosphate | cytosol | - | EN45_049480 | -
ATP:N-acetyl-L-glutamate 5-phosphotransferase | ATP + N-Acetyl-L-glutamate → ADP + N-acetyl-L-gamma-glutamyl phosphate | m0 | - | EN45_005070 | -
N-acetyl-gamma-glutamyl-phosphate reductase (EC 1.2.1.38) and acetylglutamate kinase (EC 2.7.2.8) | NADPH + N-acetyl-L-gamma-glutamyl phosphate → NADP + 2-Acetamido-5-oxopentanoate + Phosphate | m0 | - | EN45_005070 | -
CDP-diacylglycerol:phosphatidylglycerol 3-phosphatidyltransferase | CDP-diacylglycerols + Phosphatidylglycerol → Cardiolipin + CMP | cytosol | - | EN45_079310 | -
Acyl-CoA:isopenicillin N N-acyltransferase | H2O + Isopenicillin N + Phenylacetyl-CoA → L-2-Aminoadipate + CoA + Penicillin G | compartment x0 | 2.3.1.164 | EN45_082610 and EN45_082990 | -
penicillin amidase | H2O + Penicillin G → 6-Aminopenicillanate + PACT | compartment x0 | 3.5.1.11 | EN45_082610 and EN45_082990 | -
acyl-CoA:6-APA acyltransferase | 6-Aminopenicillanate + Phenylacetyl-CoA → CoA + Penicillin G | compartment x0 | - | EN45_082610 and EN45_082990 | -
enoyl-CoA hydratase | (2E)-Hexadecenoyl-CoA + H2O ⇌ 3-hydroxypalmitoyl-CoA | m0 | - | EN45_007130 and EN45_006760 | -
3-hydroxyacyl-CoA dehydrogenase | 3-hydroxypalmitoyl-CoA + NAD → 3-Oxopalmitoyl-CoA + NADH | m0 | - | EN45_063890 and EN45_063900 and EN45_068730 and EN45_030740 | -
carnitine O-acetyltransferase | Butyryl-CoA + Carnitine ⇌ butyrylcarnitine + CoA | cytosol | - | EN45_112780 | -
L-tyrosine:tRNA(Tyr) ligase (AMP-forming) | ATP + tRNA + L-Tyrosine → AMP + PPi + L-Tyrosyl-tRNA(Tyr) | m0 | - | EN45_031770 | -
L-asparagine:tRNA(Asn) ligase (AMP-forming) | L-Asparagine + ATP + tRNA → AMP + Asn-tRNA(Asn) + PPi | m0 | - | EN45_018480 | -
3-oxoacyl-[acyl-carrier-protein] reductase | 3-oxooctanoyl-acp + NADPH ⇌ 3-hydroxyoctanoyl-[acp] + NADP | cytosol | - | EN45_083440 and EN45_079360 and EN45_081730 and EN45_073590 and EN45_108780 and EN45_036560 | -
3-hydroxypalmitoyl-[acyl-carrier-protein] dehydratase | 3-hydroxyoctanoyl-[acp] ⇌ (2E)-Octenoyl-[acp] + H2O | cytosol | - | EN45_000700 | -
L-lysine:tRNALys ligase (AMP-forming) | ATP + L-Lysine + tRNA → AMP + L-Lysyl-tRNA + PPi | cytosol | - | EN45_093060 and EN45_039970 | -
glucose-6-phosphate 1-dehydrogenase | D-glucose-6-phosphate + NADP → 6-O-phosphono-D-glucono-1,5-lactone + NADPH | cytosol | - | EN45_058380 | -
6-phospho-D-glucono-1,5-lactone lactonohydrolase | 6-O-phosphono-D-glucono-1,5-lactone + H2O → 6-Phospho-D-gluconate | cytosol | - | EN45_003110 | -
acid phosphatase (aphA) | 6-Phospho-D-gluconate + H2O → GLCN + Phosphate | cytosol | 3.1.3.- | EN45_016550 and EN45_076580 and EN45_015930 and EN45_110990 | -
peroxisomal fatty-acyl coenzyme A oxidase | Icosanoyl-CoA + O2 → trans-C20-2-enoyl-CoA + H2O2 | compartment x0 | - | EN45_113790 | -
enoyl-CoA hydratase | trans-C20-2-enoyl-CoA + H2O → 3-hydroxyicosanoyl-CoA | compartment x0 | - | EN45_017550 and EN45_006760 and EN45_005790 and EN45_003430 | -
3-hydroxyacyl-CoA dehydrogenase | 3-hydroxyicosanoyl-CoA + NAD → 3-ketoicosanoyl-CoA(4-) + NADH | compartment x0 | - | EN45_104470 | -
acetyl-CoA C-acyltransferase | 3-ketoicosanoyl-CoA(4-) + CoA → Acetyl-CoA + strcoa | compartment x0 | - | EN45_047340 and EN45_068180 and EN45_112460 | -
deoxyinosine:orthophosphate ribosyltransferase | 2-deoxyribose 1-phosphate + HYXN ⇌ Deoxyinosine + Phosphate | cytosol | - | EN45_089060 | -
enoyl-CoA hydratase | (2E)-Hexadecenoyl-CoA + H2O → 3-hydroxypalmitoyl-CoA | compartment x0 | - | EN45_017550 and EN45_006760 and EN45_005790 and EN45_003430 | -
3-hydroxyacyl-CoA dehydrogenase | 3-hydroxypalmitoyl-CoA + NAD → 3-Oxopalmitoyl-CoA + NADH | compartment x0 | - | EN45_104470 | -
D-xylose xylohydrolase | H2O + Xylans → Xylose | cytosol | - | EN45_053380 | -
L-tyrosine:tRNA(Tyr) ligase (AMP-forming) | ATP + tRNA + L-Tyrosine → AMP + PPi + L-Tyrosyl-tRNA(Tyr) | cytosol | - | EN45_080470 | -
S-adenosyl-L-methionine:uroporphyrinogen-III C-methyltransferase | S-Adenosyl-L-methionine + UroporphyrinogenIII → precorrins + S-Adenosyl-homocysteine | cytosol | - | EN45_059880 and EN45_058540 | -
S-adenosyl-L-methionine:uroporphyrin-III C-methyltransferase | NAD + precorrins → NADH + Sirohydrochlorin | cytosol | - | EN45_059880 | -
S-adenosyl-L-methionine:uroporphyrin-III C-methyltransferase | Sirohydrochlorin → Siroheme | cytosol | - | EN45_059880 | -
L-asparagine:tRNA(Asn) ligase (AMP-forming) | L-Asparagine + ATP + tRNA → AMP + Asn-tRNA(Asn) + PPi | cytosol | - | EN45_096950 | -
beta-D-mannan hydrolases | H2O + Mannan → D-Mannose | cytosol | - | EN45_068890 and EN45_076240 and EN45_091860 | -
ADP/ATP/phosphate mitochondrial shuttle | ADP [cytosol] + ATP [m0] + H2O [m0] + H+ [cytosol] + Phosphate [cytosol] → ADP [m0] + ATP [cytosol] + H2O [cytosol] + H+ [m0] + Phosphate [m0] | several | - | EN45_021190 | -
[1,4-(N-Acetyl-beta-D-glucosaminyl)]n glycanohydrolase | Chitin + H2O → N-Acetyl-D-glucosamine | extracellular space | 3.2.1.14 | EN45_033180 and EN45_024950 | -
endoglucanase | Cellulose → 1,3-beta-Glucan | extracellular space | - | EN45_059640 and EN45_016570 and EN45_112620 and EN45_031230 and EN45_024370 and EN45_008580 and EN45_107990 | -
propanoyl-CoA:carbon-dioxide ligase (ADP-forming) | ATP + CO2 + H2O + Propionyl-CoA → ADP + D-methylmalonyl-CoA + Phosphate | cytosol | - | EN45_011990 | -
L-leucine:tRNA(Leu) ligase (AMP-forming) | ATP + L-Leucine + tRNA → AMP + L-Leucyl-tRNA + PPi | cytosol | - | EN45_102390 and EN45_088680 | -
acyl-CoA dehydrogenase | Icosanoyl-CoA + FAD → trans-C20-2-enoyl-CoA + FADH2 | m0 | - | EN45_000120 and EN45_092390 and EN45_080600 and EN45_005520 and EN45_047850 | -
enoyl-CoA hydratase | trans-C20-2-enoyl-CoA + H2O ⇌ 3-hydroxyicosanoyl-CoA | m0 | - | EN45_007130 and EN45_006760 | -
3-hydroxyacyl-CoA dehydrogenase | 3-hydroxyicosanoyl-CoA + NAD → 3-ketoicosanoyl-CoA(4-) + NADH | m0 | - | EN45_063890 and EN45_063900 and EN45_068730 and EN45_030740 | -
3-ketoacyl-CoA thiolase | 3-ketoicosanoyl-CoA(4-) + CoA → Acetyl-CoA + strcoa | m0 | - | EN45_068180 and EN45_112460 | -
carnitine O-acetyltransferase | strcoa + Carnitine ⇌ stearoylcarnitine + CoA | m0 | - | EN45_048420 | -
L-phenylalanine:tRNA(Ala) ligase (AMP-forming) | ATP + L-Phenylalanine + tRNA → AMP + L-Phenylalanyl-tRNA(Phe) + PPi | cytosol | - | EN45_091360 and EN45_023630 | -
2-hydroxyphenylacetate:CoA ligase | 2-Hydroxyphenylacetate + ATP + CoA → 2-hydroxyphenylacetyl-CoA + AMP + PPi | compartment x0 | - | EN45_007670 and EN45_083660 and EN45_111860 and EN45_012160 | -
acyl-CoA:6-APA acyltransferase | 2-hydroxyphenylacetyl-CoA + H2O + Isopenicillin N → 2-hydroxybenzylpenicillin + L-2-Aminoadipate + CoA | compartment x0 | - | EN45_082610 and EN45_082990 | -
Polyamine oxidase | N-Acetylputrescine + O2 → 3-Aminopropanal + 4-Aminobutanal + H2O2 | cytosol | - | EN45_021020 and EN45_092610 | -
phenylacetate 2-hydroxylase | NADPH + O2 + PACT → 2-Hydroxyphenylacetate + H2O + NADP | cytosol | - | EN45_076410 and EN45_105830 | -
carnitine O-acetyltransferase | Octanoyl-CoA + Carnitine ⇌ octanoylcarnitine + CoA | m0 | - | EN45_048420 | -
L-threonine:tRNA(Thr) ligase (AMP-forming) | ATP + L-Threonine + tRNA → AMP + PPi + L-Threonyl-tRNA(Thr) | cytosol | - | EN45_101290 | -
3-oxoacyl-[acyl-carrier-protein] reductase | 3-oxodecanoyl-acp + NADPH ⇌ 3-hydroxydecanoyl-[acp] + NADP | cytosol | - | EN45_083440 and EN45_079360 and EN45_081730 and EN45_073590 and EN45_108780 and EN45_036560 | -
carnitine O-acetyltransferase | Decanoyl-CoA + Carnitine ⇌ decanoylcarnitine + CoA | cytosol | - | EN45_112780 | -
carnitine O-acetyltransferase | Icosanoyl-CoA + Carnitine ⇌ icosanoylcarnitine + CoA | cytosol | - | EN45_112780 | -
protoheme ferro-lyase (protoporphyrin-forming) | Protoporphyrin → Heme | m0 | - | EN45_011660 | -
heme A farnesyltransferase | Heme → hemeO | m0 | 2.5.1.- | EN45_031910 | -
L-histidine:tRNA(His) ligase (AMP-forming) | ATP + L-Histidine + tRNA → AMP + L-Histidyl-tRNA(His) + PPi | cytosol | - | EN45_102070 | -
enoyl-CoA hydratase | (2E)-Tetradecenoyl-CoA + H2O → 3-hydroxymyristoyl-CoA | compartment x0 | - | EN45_017550 and EN45_006760 and EN45_005790 and EN45_003430 | -
3-hydroxyacyl-CoA dehydrogenase | 3-hydroxymyristoyl-CoA + NAD → 3-oxomyristoyl-CoA + NADH | compartment x0 | - | EN45_104470 | -
ATP:1-phosphatidyl-1D-myo-inositol 3-phosphotransferase | ATP + 1-phosphatidyl-1D-myo-inositols → ADP + 1-Phosphatidyl-1D-myo-inositol 3-phosphate | cytosol | - | EN45_064750 | -
carnitine O-acetyltransferase | Hexanoyl-CoA + Carnitine ⇌ hexanoylcarnitine + CoA | cytosol | - | EN45_112780 | -
Nucleoside triphosphatase | dGTP + 3 H2O → Deoxyguanosine + 3 Phosphate | cytosol | - | EN45_049480 | -
deoxyguanosine:orthophosphate ribosyltransferase | 2-deoxyribose 1-phosphate + Guanine ⇌ Deoxyguanosine + Phosphate | cytosol | - | EN45_089060 | -
amylo-1,6-glucosidase | Maltose + Amylotriose → maltotetraose + beta-D-Glucose | cytosol | - | EN45_006030 | -
carnitine O-acetyltransferase | Lauroyl-CoA + Carnitine ⇌ lauroylcarnitine + CoA | cytosol | - | EN45_112780 | -
L-cysteine:[ThiI] sulfurtransferase | L-Cysteine + cysteine-[enzyme] → L-Alanine + S-sulfanylcysteine-[enzyme] | m0 | - | EN45_114880 | -
aldehyde reductase | D-Arabinose + NADPH → D-Lyxitol + NADP | cytosol | - | EN45_039740 and EN45_065300 and EN45_084220 and EN45_107740 | -
chitosan N-acetylglucosaminohydrolase | Chitosan + H2O → GLUM | extracellular space | 3.2.1.165 | EN45_091770 | -
ATP:D-tagatose-6-phosphate 1-phosphotransferase | ADP + D-Tagatose 1,6-biphosphate ⇌ ATP + tagatose 6-phosphate | cytosol | - | EN45_016460 | -
carnitine O-acetyltransferase | Hexanoyl-CoA + Carnitine ⇌ hexanoylcarnitine + CoA | m0 | - | EN45_048420 | -
(R)-mevalonate:NADP+ oxidoreductase (CoA acylating) | CoA + Mevalonic acid + 2 NADP ⇌ (S)-3-hydroxy-3-methylglutaryl-CoA + 2 NADPH | cytosol | - | EN45_023530 and EN45_108860 | -
acetyl-CoA:acetoacetyl-CoA C-acetyltransferase (thioester-hydrolysing, carboxymethyl-forming) | CoA + (S)-3-hydroxy-3-methylglutaryl-CoA ⇌ Acetoacetyl-CoA + Acetyl-CoA + H2O | cytosol | - | EN45_086770 and EN45_020310 | -
Acetyl-CoA:carbon-dioxide ligase (ADP-forming) | Acetyl-CoA + Carboxybiotin-carboxyl-carrier protein ⇌ Holo-[carboxylase] + Malonyl-CoA | cytosol | 6.4.1.2 | EN45_028010 | -
Hypothetical enzyme | 3 Malonyl-CoA + 2 H+ + 2 H2O → 2 CoA + 2 O2 + 2 CO2 + Pimeloyl-CoA | cytosol | - | - | -
biotin-carboxyl-carrier-protein:carbon-dioxide ligase (ADP-forming) | ATP + Holo-[carboxylase] + CO2 + H2O → ADP + Carboxybiotin-carboxyl-carrier protein + Phosphate | cytosol | - | EN45_028010 | -
acyl-CoA:6-APA acyltransferase | Octanoyl-CoA + H2O + Isopenicillin N → L-2-Aminoadipate + CoA + octanoylpenicillin | compartment x0 | - | EN45_082610 and EN45_082990 | -
carnitine O-acetyltransferase | Decanoyl-CoA + Carnitine ⇌ decanoylcarnitine + CoA | m0 | - | EN45_048420 | -
L-alanine:tRNA(Ala) ligase (AMP-forming) | L-Alanine + ATP + tRNA → L-Alanyl-tRNA + AMP + PPi | cytosol | - | EN45_015410 | -
acyl-CoA:6-APA acyltransferase | Hexanoyl-CoA + H2O + Isopenicillin N → L-2-Aminoadipate + CoA + hexanoylpenicillin | compartment x0 | - | EN45_082610 and EN45_082990 | -
pyruvate:2-oxobutanoate acetaldehydetransferase (decarboxylating) | 2-Oxobutyrate + Pyruvate → acetohydroxybutyrate + CO2 | m0 | - | EN45_033760 and EN45_005170 and EN45_051550 and EN45_009250 | -
(S)-2-aceto-2-hydroxybutanoate:NADP+ oxidoreductase (isomerizing) | acetohydroxybutyrate + NADPH → (R)-3-Hydroxy-3-methyl-2-oxopentanoate + NADP | m0 | - | EN45_115000 | -
cellulose 1,4-beta-cellobiosidase | 6 Cellulose → 2 CELB + 2 D-Glucose | extracellular space | - | EN45_023770 and EN45_059610 and EN45_108350 | -
endoglucanase | CELB → 2 1,3-beta-Glucan + H2O | extracellular space | - | EN45_059640 and EN45_016570 and EN45_112620 and EN45_031230 and EN45_024370 and EN45_008580 and EN45_107990 | -
cellobiose dehydrogenase | Cellobiose-1,5-lactone ⇌ CELB + O2 | extracellular space | - | EN45_057010 | -
1-phosphatidyl-D-myo-inositol inositolphosphohydrolase | H2O + 1-phosphatidyl-1D-myo-inositols → diglycerides + Inositol 1-phosphate | cytosol | - | EN45_046220 and EN45_100140 and EN45_018150 and EN45_000150 and EN45_028760 | -
C-14 sterol reductase (ERG24) | 4,4-dimethylcholesta-8,14,24-trienol + NADPH → 4,4-dimethylcholesta-8,24-diene-3-ol + NADP | cytosol | - | EN45_051010 and EN45_083910 and EN45_020800 | -
C-4 sterol methyl oxidase (ERG25) | 4,4-dimethylcholesta-8,24-diene-3-ol + 3 NADPH + 3 O2 → 4-methylcholesta-8,24-diene-3-ol-4-carboxylate + 3 NADP | cytosol | - | EN45_082570 | -
C-4 sterol decarboxylase (ERG26) | 4-methylcholesta-8,24-diene-3-ol-4-carboxylate → 4-methylcholesta-8,24-diene-3-ol + CO2 | cytosol | - | EN45_085550 | -
C-4 sterol methyl oxidase (ERG25) | 4-methylcholesta-8,24-diene-3-ol + 3 NADPH + 3 O2 → cholesta-8,24-dien-3-ol-4-carboxylate + 3 NADP | cytosol | - | EN45_082570 | -
C-4 sterol decarboxylase (ERG26) | cholesta-8,24-dien-3-ol-4-carboxylate → CO2 + Zymosterol | cytosol | - | EN45_085550 | -
ATP diphosphate-lyase (cyclizing; 3',5'-cyclic-AMP-forming) | dATP → PPi + 3',5'-Cyclic dAMP | cytosol | - | EN45_095020 | -
phosphatidylinositol 4-kinase | ATP + 1-phosphatidyl-1D-myo-inositols → ADP + Phosphatidylinositol 4-phosphate | cytosol | - | EN45_053650 | -
enoyl-CoA hydratase | (2E)-Dodecenoyl-CoA + H2O → 3-hydroxylauroyl-CoA | compartment x0 | - | EN45_017550 and EN45_006760 and EN45_005790 and EN45_003430 | -
3-hydroxyacyl-CoA dehydrogenase | 3-hydroxylauroyl-CoA + NAD → 3-Oxododecanoyl-CoA + NADH | compartment x0 | - | EN45_104470 | -
UDP-glucuronosyltransferase | UDPglucuronate → beta-D-glucosiduronic acids + UDP | cytosol | - | EN45_055620 | -
beta-glucuronidase | beta-D-glucosiduronic acids → Glucuronate | cytosol | - | EN45_110210 | -
(S)-3-hydroxy-3-methylglutaryl-CoA acetoacetate-lyase (acetyl-CoA-forming) | (S)-3-hydroxy-3-methylglutaryl-CoA → Acetyl-CoA + Acetoacetate | m0 | - | EN45_072330 and EN45_048700 | -
isopenicillin N amidohydrolase | H2O + Isopenicillin N → 6-Aminopenicillanate + L-2-Aminoadipate | compartment x0 | - | EN45_082610 and EN45_082990 | -
pyruvate:carbon-dioxide ligase (ADP-forming) | ATP + CO2 + H2O + Pyruvate → ADP + Oxaloacetate + Phosphate | m0 | - | EN45_011970 | -
carnitine O-acetyltransferase | Myristoyl-CoA + Carnitine ⇌ myristoylcarnitine + CoA | m0 | - | EN45_048420 | -
(S)-2-acetolactate methylmutase | ALCTT → (R)-3-hydroxy-3-methyl-2-oxobutanoate | m0 | - | EN45_115000 | -
(R)-2,3-dihydroxy-3-methylbutanoate:NADP+ oxidoreductase (isomerizing) | (R)-3-hydroxy-3-methyl-2-oxobutanoate + NADPH → 2,3-Dihydroxy-isovalerate + NADP | m0 | - | EN45_115000 | -
L-isoleucine:tRNA(Ile) ligase (AMP-forming) | ATP + L-Isoleucine + tRNA → AMP + L-Isoleucyl-tRNA(Ile) + PPi | cytosol | - | EN45_037370 | -
L-serine:tRNA(Ser) ligase (AMP-forming) | ATP + L-Serine + tRNA → AMP + PPi + L-Seryl-tRNA(Ser) | cytosol | - | EN45_060950 and EN45_032850 | -
carnitine O-acetyltransferase | heptadecanoyl-CoA + Carnitine ⇌ heptadecanoylcarnitine + CoA | cytosol | - | EN45_112780 | -
carnitine O-acetyltransferase | Myristoyl-CoA + Carnitine ⇌ myristoylcarnitine + CoA | cytosol | - | EN45_112780 | -
acyl-CoA dehydrogenase | heptadecanoyl-CoA + FAD → trans-heptadec-2-enoyl-CoA + FADH2 | m0 | - | EN45_000120 and EN45_092390 and EN45_080600 and EN45_005520 and EN45_047850 | -
enoyl-CoA hydratase | trans-heptadec-2-enoyl-CoA + H2O ⇌ 3-hydroxyheptadecanoyl-CoA | m0 | - | EN45_007130 and EN45_006760 | -
3-hydroxyacyl-CoA dehydrogenase | 3-hydroxyheptadecanoyl-CoA + NAD → 3-oxoheptadecanoyl-CoA + NADH | m0 | - | EN45_063890 and EN45_063900 and EN45_068730 and EN45_030740 | -
3-ketoacyl-CoA thiolase | 3-oxoheptadecanoyl-CoA + CoA → Acetyl-CoA + pentadecanoyl-CoA | m0 | - | EN45_068180 and EN45_112460 | -
carnitine O-acetyltransferase | pentadecanoyl-CoA + Carnitine ⇌ pentadecanoylcarnitine + CoA | m0 | - | EN45_048420 | -
acyl-CoA dehydrogenase | pentadecanoyl-CoA + FAD → trans-pentadec-2-enoyl-CoA + FADH2 | m0 | - | EN45_000120 and EN45_092390 and EN45_080600 and EN45_005520 and EN45_047850 | -
enoyl-CoA hydratase | trans-pentadec-2-enoyl-CoA + H2O ⇌ 3-hydroxypentadecanoyl-CoA | m0 | - | EN45_007130 and EN45_006760 | -
3-hydroxyacyl-CoA dehydrogenase | 3-hydroxypentadecanoyl-CoA + NAD → 3-oxopentadecanoyl-CoA + NADH | m0 | - | EN45_063890 and EN45_063900 and EN45_068730 and EN45_030740 | -
3-ketoacyl-CoA thiolase | 3-oxopentadecanoyl-CoA + CoA → Acetyl-CoA + tridecanoyl-CoA | m0 | - | EN45_068180 and EN45_112460 | -
acyl-CoA dehydrogenase | tridecanoyl-CoA + FAD → trans-tridec-2-enoyl-CoA + FADH2 | m0 | - | EN45_000120 and EN45_092390 and EN45_080600 and EN45_005520 and EN45_047850 | -
enoyl-CoA hydratase | trans-tridec-2-enoyl-CoA + H2O ⇌ 3-hydroxytridecanoyl-CoA | m0 | - | EN45_007130 and EN45_006760 | -
3-hydroxyacyl-CoA dehydrogenase | 3-hydroxytridecanoyl-CoA + NAD → 3-oxotridecanoyl-CoA + NADH | m0 | - | EN45_063890 and EN45_063900 and EN45_068730 and EN45_030740 | -
3-ketoacyl-CoA thiolase | 3-oxotridecanoyl-CoA + CoA → Acetyl-CoA + undecanoyl-CoA | m0 | - | EN45_068180 and EN45_112460 | -
carnitine O-acetyltransferase | undecanoyl-CoA + Carnitine ⇌ undecanoylcarnitine + CoA | m0 | - | EN45_048420 | -
acyl-CoA dehydrogenase | undecanoyl-CoA + FAD → trans-undec-2-enoyl-CoA + FADH2 | m0 | - | EN45_000120 and EN45_092390 and EN45_080600 and EN45_005520 and EN45_047850 | -
enoyl-CoA hydratase | trans-undec-2-enoyl-CoA + H2O ⇌ 3-hydroxyundecanoyl-CoA | m0 | - | EN45_007130 and EN45_006760 | -
3-hydroxyacyl-CoA dehydrogenase | 3-hydroxyundecanoyl-CoA + NAD → 3-oxoundecanoyl-CoA + NADH | m0 | - | EN45_063890 and EN45_063900 and EN45_068730 and EN45_030740 | -
3-ketoacyl-CoA thiolase | 3-oxoundecanoyl-CoA + CoA → Acetyl-CoA + Nonanoyl-CoA | m0 | - | EN45_068180 and EN45_112460 | -
carnitine O-acetyltransferase | Nonanoyl-CoA + Carnitine ⇌ nonanoylcarnitine + CoA | m0 | - | EN45_048420 | -
acyl-CoA dehydrogenase | Nonanoyl-CoA + FAD → trans-non-2-enoyl-CoA + FADH2 | m0 | - | EN45_000120 and EN45_092390 and EN45_080600 and EN45_005520 and EN45_047850 | -
enoyl-CoA hydratase | trans-non-2-enoyl-CoA + H2O ⇌ 3-hydroxynonanoyl-CoA | m0 | - | EN45_007130 and EN45_006760 | -
3-hydroxyacyl-CoA dehydrogenase | 3-hydroxynonanoyl-CoA + NAD → 3-oxononanoyl-CoA + NADH | m0 | - | EN45_063890 and EN45_063900 and EN45_068730 and EN45_030740 | -
3-ketoacyl-CoA thiolase | 3-oxononanoyl-CoA + CoA → Acetyl-CoA + heptanoyl-CoA | m0 | - | EN45_068180 and EN45_112460 | -
acyl-CoA dehydrogenase | heptanoyl-CoA + FAD → trans-hept-2-enoyl-CoA + FADH2 | m0 | - | EN45_000120 and EN45_092390 and EN45_080600 and EN45_005520 and EN45_047850 | -
enoyl-CoA hydratase | trans-hept-2-enoyl-CoA + H2O ⇌ 3-hydroxyheptanoyl-CoA | m0 | - | EN45_007130 and EN45_006760 | -
3-hydroxyacyl-CoA dehydrogenase | 3-hydroxyheptanoyl-CoA + NAD → 3-oxoheptanoyl-CoA + NADH | m0 | - | EN45_063890 and EN45_063900 and EN45_068730 and EN45_030740 | -
3-ketoacyl-CoA thiolase | 3-oxoheptanoyl-CoA + CoA → Acetyl-CoA + Pentanoyl-CoA | m0 | - | EN45_068180 and EN45_112460 | -
acyl-coa dehydrogenase (c5:0) | Pentanoyl-CoA + FAD → trans-pent-2-enoyl-coa + FADH2 | m0 | - | EN45_000120 and EN45_092390 and EN45_080600 and EN45_005520 and EN45_047850 | -
enoyl-coa hydratase (c5:0) | trans-pent-2-enoyl-coa + H2O ⇌ 3-hydroxypentanoyl-coa | m0 | - | EN45_007130 and EN45_006760 | -
3-hydroxyacyl-CoA dehydrogenase | 3-hydroxypentanoyl-coa + NAD → 3-oxopentanoyl-coa + NADH | m0 | - | EN45_063890 and EN45_063900 and EN45_068730 and EN45_030740 | -
3-ketoacyl-CoA thiolase | 3-oxopentanoyl-coa + CoA → Acetyl-CoA + Propionyl-CoA | m0 | - | EN45_068180 and EN45_112460 | -
carnitine O-acetyltransferase | Carnitine + Propionyl-CoA ⇌ CoA + propionylcarnitine | m0 | - | EN45_048420 | -
carnitine O-acetyltransferase | Pentanoyl-CoA + Carnitine ⇌ pentanoylcarnitine + CoA | m0 | - | EN45_048420 | -
carnitine O-acetyltransferase | heptanoyl-CoA + Carnitine ⇌ heptanoylcarnitine + CoA | m0 | - | EN45_048420 | -
carnitine O-acetyltransferase | tridecanoyl-CoA + Carnitine ⇌ tridecanoylcarnitine + CoA | m0 | - | EN45_048420 | -
carnitine O-acetyltransferase | Octanoyl-CoA + Carnitine ⇌ octanoylcarnitine + CoA | cytosol | - | EN45_112780 | -
S-adenosyl-L-methionine:phosphatidylethanolamine N-methyltransferase | Phosphatidylethanolamine + S-Adenosyl-L-methionine → phosphatidyl-N-methylethanolamines + S-Adenosyl-homocysteine | cytosol | - | EN45_066070 | -
S-adenosyl-L-methionine:phosphatidyl-N-methylethanolamine N-methyltransferase | phosphatidyl-N-methylethanolamines + S-Adenosyl-L-methionine → Phosphatidyl-N-dimethylethanolamine + S-Adenosyl-homocysteine | cytosol | - | EN45_106120 | -
S-adenosyl-L-methionine:phosphatidyl-N-dimethylethanolamine N-methyltransferase | Phosphatidyl-N-dimethylethanolamine + S-Adenosyl-L-methionine → phosphatidylcholines + S-Adenosyl-homocysteine | cytosol | - | EN45_106120 | -
phospholipase A2/lecithinase a/phosphatidase/phosphatidolipase/phospholipase A | phosphatidylcholines → free fatty acids + lysophosphatidylcholine | cytosol | - | EN45_049060 | -
lysophospholipase/phospholipase B | lysophosphatidylcholine → free fatty acids + Glycerophosphocholine | cytosol | - | EN45_021550 | -
lysophospholipase/phospholipase B | phosphatidylcholines → 2 free fatty acids + Glycerophosphocholine | cytosol | - | EN45_021550 | -
carnitine O-acetyltransferase | Icosanoyl-CoA + Carnitine ⇌ icosanoylcarnitine + CoA | m0 | - | EN45_048420 | -
sulfhydryl oxidase (Sox) | 2 L-Cysteine + O2 → L-Cystine + H2O2 | cytosol | - | EN45_088390 and EN45_005420 | -
phenoxyacetate 4-hydroxylase | NADPH + O2 + Phenoxyacetate → 4-hydroxyphenoxyacetate + H2O + NADP | cytosol | - | EN45_076410 and EN45_105830 | -
1,4-alpha-D-glucan glucohydrolase | H2O + starch → D-Glucose | extracellular space | - | EN45_105200 and EN45_107910 and EN45_102950 and EN45_073300 and EN45_105210 | -
enoyl-CoA hydratase | (2E)-Dodecenoyl-CoA + H2O ⇌ 3-hydroxylauroyl-CoA | m0 | - | EN45_007130 and EN45_006760 | -
3-hydroxyacyl-CoA dehydrogenase | 3-hydroxylauroyl-CoA + NAD → 3-Oxododecanoyl-CoA + NADH | m0 | - | EN45_063890 and EN45_063900 and EN45_068730 and EN45_030740 | -
phosphatidylethanolamine 2-acylhydrolase | H2O + Phosphatidylethanolamine → free fatty acids + L-Lysophosphatidylethanolamine | cytosol | - | EN45_049060 | -
1-acyl-sn-glycero-3-phosphoethanolamine aldehydohydrolase | H2O + L-Lysophosphatidylethanolamine → free fatty acids + glycerophosphatidylethanolamine | cytosol | - | EN45_005260 | -
sn-glycero-3-phosphoethanolamine glycerophosphohydrolase | glycerophosphatidylethanolamine + H2O → Aminoethanol + Glycerol-3-phosphate | cytosol | - | EN45_003530 | -
CDP-diacylglycerol:sn-glycerol-3-phosphate 3-phosphatidyltransferase | CDP-diacylglycerols + Glycerol-3-phosphate → CMP + Phosphatidylglycerophosphate | cytosol | - | EN45_079310 | -
ethanolamine oxidase | Aminoethanol + H2O + O2 → Glycolaldehyde + H2O2 + NH3 | cytosol | 1.4.3.8 | EN45_068070 | -
enoyl-CoA hydratase | (2E)-Hexenoyl-CoA + H2O ⇌ 3-hydroxyhexanoyl-CoA | m0 | - | EN45_007130 and EN45_006760 | -
3-hydroxyacyl-CoA dehydrogenase | 3-hydroxyhexanoyl-CoA + NAD → 3-Oxohexanoyl-CoA + NADH | m0 | - | EN45_063890 and EN45_063900 and EN45_068730 and EN45_030740 | -
beta-mannosidase | H2O + Mannan → D-Mannose | extracellular space | - | EN45_045500 and EN45_012500 | -
(S)-3-hydroxy-3-methylglutaryl-CoA hydro-lyase (trans-3-methylglutaconyl-CoA-forming) | (S)-3-hydroxy-3-methylglutaryl-CoA ⇌ H2O + 3-Methylglutaconyl-CoA | m0 | - | EN45_033450 | -
L-glutamine:tRNA(Gln) ligase (AMP-forming) | ATP + L-Glutamine + tRNA → AMP + Gln-tRNA(Gln) + PPi | cytosol | - | EN45_026930 | -
phosphatidylglycerol cholinephosphohydrolase | H2O + Phosphatidylglycerol → diglycerides + Glycerol-3-phosphate | cytosol | - | EN45_046220 and EN45_000150 and EN45_018150 and EN45_028760 | -
sphinganine:NADP+ 3-oxidoreductase | 3-Dehydrosphinganine + NADPH → sphinganine (C18) + NADP | cytosol | - | EN45_032570 | -
sphingosine hydroxylase/ syringomycin response protein 2 | sphinganine (C18) + NADPH + O2 → phytosphingosine (C18) + NADP | cytosol | - | EN45_084930 | -
ceramide synthase | strcoa + phytosphingosine (C18) → cerebrin 1 (comp. A) + CoA | cytosol | - | EN45_081330 and EN45_010310 | -
ceramide synthase | Octadecenoyl-CoA + phytosphingosine (C18) → cerebrin 1 (comp. B) + CoA | cytosol | - | EN45_081330 and EN45_010310 | -
ceramide synthase | Octadecenoyl-CoA + sphinganine (C18) → cerebrin 2 (comp. B) + CoA | cytosol | - | EN45_081330 and EN45_010310 | -
2-hydroxyacylsphingosine 1-beta-galactosyltransferase | cerebrin 2 (comp. B) + UDP-galactose → galactosylceramide (comp. B) + UDP | cytosol | - | - | -
artifical reaction | 0.5 galactosylceramide (comp. A) + 0.5 galactosylceramide (comp. B) → galactosylceramides | cytosol | - | - | -
ceramide synthase | strcoa + sphinganine (C18) → cerebrin 2 (comp. A) + CoA | cytosol | - | EN45_081330 and EN45_010310 | -
2-hydroxyacylsphingosine 1-beta-galactosyltransferase | cerebrin 2 (comp. A) + UDP-galactose → galactosylceramide (comp. A) + UDP | cytosol | - | - | -
1-(5-phospho-D-ribosyl)-AMP 1,6-hydrolase | H2O + Phosphoribosyl-AMP → 1-(5-phospho-D-ribosyl)-5-[(5-phospho-D-ribosylamino)methylideneamino]imidazole-4-carboxamide | cytosol | - | EN45_035540 | -
N-(5'-phospho-D-ribosylformimino)-5-amino-1-(5''-phospho-D-ribosyl)-4-imidazolecarboxamide ketol-isomerase | 1-(5-phospho-D-ribosyl)-5-[(5-phospho-D-ribosylamino)methylideneamino]imidazole-4-carboxamide → 5-[(5-phospho-1-deoxy-D-ribulos-1-ylamino)methylideneamino]-1-(5-phospho-D-ribosyl)imidazole-4-carboxamide | cytosol | - | EN45_090900 | -
glutamine amidotransferase cyclase | L-Glutamine + 5-[(5-phospho-1-deoxy-D-ribulos-1-ylamino)methylideneamino]-1-(5-phospho-D-ribosyl)imidazole-4-carboxamide → AICAR + D-erythro-imidazol-glycerol-phosphate + L-Glutamate | cytosol | - | EN45_074070 | -
carnitine O-acetyltransferase | heptadecanoyl-CoA + Carnitine ⇌ heptadecanoylcarnitine + CoA | m0 | - | EN45_048420 | -
chitinase | 2 Chitin + H2O → Chitobiose | extracellular space | - | EN45_033180 and EN45_024950 | -
squalene,hydrogen-donor:oxygen oxidoreductase (2,3-epoxidizing) | NADP + O2 + Supraene → H2O + NADPH + Squalene 2,3-oxide | cytosol | - | EN45_011630 | -
3-oxoacyl-[acyl-carrier-protein] reductase | 3-hydroxyhexanoyl-[acp] + NADP ⇌ 3-Oxohexanoyl-[acp] + NADPH | cytosol | - | EN45_083440 and EN45_079360 and EN45_081730 and EN45_073590 and EN45_108780 and EN45_036560 | -
pyruvate:carbon-dioxide ligase (ADP-forming) | ATP + CO2 + H2O + Pyruvate → ADP + Oxaloacetate + Phosphate | cytosol | - | EN45_031070 | -
carnitine O-acetyltransferase | Lauroyl-CoA + Carnitine ⇌ lauroylcarnitine + CoA | m0 | - | EN45_048420 | -
biotin synthase | Dethiobiotin + S + 2 S-Adenosyl-L-methionine → BIOT + 2 Deoxyadenosine + 2 L-Methionine | cytosol | - | EN45_084550 | -
L-methionine:tRNAMet ligase (AMP-forming) | ATP + L-Methionine + tRNA → AMP + L-methionyl-tRNA(Met) + PPi | cytosol | - | EN45_031150 | -
L-iditol:NAD+ 2-oxidoreductase | L-Iditol + NAD → NADH + L-Sorbose | cytosol | 1.1.1.14 | EN45_036550 | -
D-sorbitol dehydrogenase (acceptor) | NADH + L-Sorbose → NAD + Sorbitol | cytosol | - | EN45_036550 | -
cyanate lyase | Cyanate + H2O → Carbamate | cytosol | 4.2.1.104 | EN45_080520 | -
L-isoleucine:tRNA(Ile) ligase (AMP-forming) | ATP + L-Isoleucine + tRNA → AMP + L-Isoleucyl-tRNA(Ile) + PPi | m0 | - | EN45_075960 | -
L-glutamine:tRNA(Gln) ligase (AMP-forming) | ATP + L-Glutamine + tRNA → AMP + Gln-tRNA(Gln) + PPi | m0 | - | EN45_033360 | -
10-formyltetrahydrofolate:5'-phosphoribosylglycinamide formyltransferase | 10-Formyltetrahydrofolate + GAR → N(2)-formyl-N(1)-(5-phospho-D-ribosyl)glycinamide + Tetrahydrofolate | cytosol | - | EN45_006860 | -
L-aspartate:tRNA(Asp) ligase (AMP-forming) | L-Aspartate + ATP + tRNA → AMP + L-Aspartyl-tRNA(Asp) + PPi | cytosol | - | EN45_019070 | -
cell wall and storage formation (mmol/g) | 0.3304 GDP-mannose + 0.1652 TRHL + 2.8088 UDP-glucose + 0.8261 UDP-galactose + 1.5421 UDP-N-acetylglucosamine → cellwall + 0.3304 GDP + 5.177 UDP | cytosol | - | - | -
L-Arginine,NADPH:oxygen oxidoreductase (nitric-oxide-forming) | 2 NO + NADP + 2 Citrulline + H+ + 2 H2O → 3 O2 + 2 L-Arginine + NADPH | cytosol | 1.14.13.39 | - | -
L-arginine:tRNA(Arg) ligase (AMP-forming) | L-Arginine + ATP + tRNA → L-Arginyl-tRNA + AMP + PPi | cytosol | - | EN45_096120 | -
DNA formation (mmol/g) | 11.22 ATP + 0.79 dAMP + 0.86 dCMP + 0.86 dGMP + 0.79 dTMP + 11.22 H2O → 11.22 ADP + deoxyribonucleic acids + 11.22 Phosphate | cytosol | - | - | -
rxn05768 | O2 + 2 2-Polyprenylphenol → 2 5-Hydroxy-2-polyprenylphenol | cytosol | - | - | -
rxn06107 | 5-Hydroxy-2-polyprenylphenol + O2 + 3 S-Adenosyl-L-methionine → 3 H+ + QH2 + 3 S-Adenosyl-homocysteine | cytosol | - | - | -
RNA formation (mmol/g) | 0.79 AMP + 7.44 ATP + 0.61 CMP + 0.89 GMP + 7.44 H2O + 0.81 UMP → 7.44 ADP + 7.44 Phosphate + ribonucleic acids | cytosol | - | - | -
2-methylpropanoyl-CoA:enzyme N6-(dihydrolipoyl)lysine S-(2-methylpropanoyl)transferase | CoA + S-(2-methylpropionyl)-dihydrolipoamide-[enzyme] → dihydrolipoamide-[enzyme] + Isobutyryl-CoA | m0 | - | EN45_100120 | -
dihydrolipoamide:NAD+ oxidoreductase | dihydrolipoamide-[enzyme] + NAD → lipoamide-[enzyme] + NADH | m0 | - | EN45_057240 | -
3-methyl-2-oxobutanoate:[dihydrolipoyllysine-residue (2-methylpropanoyl)transferase] lipoyllysine 2-oxidoreductase (decarboxylating, acceptor-2-methylpropanoylating) | lipoamide-[enzyme] + 3-Methyl-2-oxobutanoate → CO2 + S-(2-methylpropionyl)-dihydrolipoamide-[enzyme] | m0 | - | EN45_092650 and EN45_094750 | -
pyruvate:[dihydrolipoyllysine-residue acetyltransferase]-lipoyllysine 2-oxidoreductase (decarboxylating, acceptor-acetylating) | lipoamide-[enzyme] + Pyruvate → S-acetyldihydrolipoamide-[enzyme] + CO2 | m0 | - | EN45_089820 and EN45_014690 | -
acetyl-CoA:enzyme N6-(dihydrolipoyl)lysine S-acetyltransferase | S-acetyldihydrolipoamide-[enzyme] + CoA → Acetyl-CoA + dihydrolipoamide-[enzyme] | m0 | - | EN45_000660 and EN45_059900 | -
(S)-3-methyl-2-oxopentanoate:[dihydrolipoyllysine-residue (2-methylpropanoyl)transferase] lipoyllysine 2-oxidoreductase (decarboxylating, acceptor-2-methylpropanoylating) | lipoamide-[enzyme] + 3MOP → S-(2-methylbutanoyl)-dihydrolipoamide-[enzyme] + CO2 | m0 | - | EN45_092650 and EN45_094750 | -
(S)-2-methylbutanoyl-CoA:enzyme N6-(dihydrolipoyl)lysine S-(2-methylbutanoyl)transferase | S-(2-methylbutanoyl)-dihydrolipoamide-[enzyme] + CoA → dihydrolipoamide-[enzyme] + 2-Methylbutyryl-CoA | m0 | - | EN45_100120 | -
2-oxoadipate:lipoamde 2-oxidoreductase(decarboxylating and acceptor-succinylating) | 2-Oxoadipate + lipoamide-[enzyme] → CO2 + S-glutaryldihydrolipoamide-[enzyme] | m0 | - | EN45_100490 | -
glutaryl-CoA:dihydrolipoamide S-succinyltransferase | CoA + S-glutaryldihydrolipoamide-[enzyme] → dihydrolipoamide-[enzyme] + Glutaryl-CoA | m0 | - | EN45_053880 | -
glutaryl-CoA:(acceptor) 2,3-oxidoreductase (decarboxylating) | FAD + Glutaryl-CoA → CO2 + crotonoyl-CoA + FADH2 | m0 | - | EN45_054500 | -
(S)-3-hydroxybutanoyl-CoA hydro-lyase | crotonoyl-CoA + H2O → 3-hydroxybutyryl-CoA | m0 | - | EN45_007130 and EN45_006760 | -
enoyl-CoA hydratase | trans-but-2-enoyl-CoA + H2O ⇌ 3-hydroxybutyryl-CoA | m0 | - | EN45_007130 and EN45_006760 | -
butanoyl-CoA:oxygen 2-oxidoreductase | crotonoyl-CoA + FADH2 → Butyryl-CoA + FAD | m0 | - | EN45_036110 | -
carnitine O-acetyltransferase | Butyryl-CoA + Carnitine ⇌ butyrylcarnitine + CoA | m0 | - | EN45_048420 | -
acyl-CoA dehydrogenase | Butyryl-CoA + FAD → trans-but-2-enoyl-CoA + FADH2 | m0 | - | EN45_000120 and EN45_092390 and EN45_080600 and EN45_005520 and EN45_047850 | -
2-oxoglutarate:[dihydrolipoyllysine-residue succinyltransferase]-lipoyllysine 2-oxidoreductase (decarboxylating, acceptor-succinylating) | 2-Oxoglutarate + lipoamide-[enzyme] → CO2 + S-succinyldihydrolipoamide-[enzyme] | m0 | - | EN45_100490 | -
succinyl-CoA:enzyme N6-(dihydrolipoyl)lysine S-succinyltransferase | CoA + S-succinyldihydrolipoamide-[enzyme] → dihydrolipoamide-[enzyme] + Succinyl-CoA | m0 | - | EN45_053880 | -
4-methyl-2-oxopentanoate:[dihydrolipoyllysine-residue (2-methylpropanoyl)transferase] lipoyllysine 2-oxidoreductase (decarboxylating, acceptor-2-methylpropanoylating) | lipoamide-[enzyme] + 4MOP → S-(3-methylbutanoyl)-dihydrolipoamide-[enzyme] + CO2 | m0 | - | EN45_092650 and EN45_094750 | -
3-methylbutanoyl-CoA:enzyme N6-(dihydrolipoyl)lysine S-(3-methylbutanoyl)transferase | S-(3-methylbutanoyl)-dihydrolipoamide-[enzyme] + CoA → dihydrolipoamide-[enzyme] + 3-isovaleryl-CoA | m0 | - | EN45_100120 | -
isovaleryl-CoA dehydrogenase | FAD + 3-isovaleryl-CoA → Dimethylacryloyl-CoA + FADH2 | m0 | - | EN45_065180 | -
3-methylcrotonoyl-CoA:carbon-dioxide ligase (ADP-forming) | Dimethylacryloyl-CoA + ATP + CO2 + H2O → ADP + 3-Methylglutaconyl-CoA + Phosphate | m0 | - | EN45_065150 and EN45_065190 | -
2-oxobutanoate:[dihydrolipoyllysine-residue propionyltransferase]-lipoyllysine 2-oxidoreductase (decarboxylating, acceptor-propionylating) | lipoamide-[enzyme] + 2-Oxobutyrate → CO2 + S-propionyldihydrolipoamide-[enzyme] | m0 | - | EN45_100490 | -
propionyl-CoA:enzyme N6-(dihydrolipoyl)lysine S-propionyltransferase | CoA + S-propionyldihydrolipoamide-[enzyme] → dihydrolipoamide-[enzyme] + Propionyl-CoA | m0 | - | EN45_053880 | -
acyl-CoA:6-APA acyltransferase | H2O + Isopenicillin N + Phenoxyacetyl-CoA → L-2-Aminoadipate + CoA + Penicillin V | compartment x0 | - | EN45_082610 and EN45_082990 | -
penicillin amidase | H2O + Penicillin V → 6-Aminopenicillanate + Phenoxyacetate | compartment x0 | - | EN45_082610 and EN45_082990 | -
phenoxyacetate:CoA ligase | ATP + CoA + Phenoxyacetate → AMP + Phenoxyacetyl-CoA + PPi | compartment x0 | - | EN45_083660 and EN45_012160 | -
ubiquinol oxidase (mitochondrial alternative oxidase (aox)) | 0.5 O2 + QH2 → H2O + Q | m0 | - | EN45_094090 and EN45_024640 | -
electron-transferring-flavoprotein dehydrogenase | FADH2 + Q → FAD + QH2 | m0 | - | EN45_034230 | -
glycogen synthase | Glycogenin + UDP-glucose → alpha-D-Glucosylglycogenin + UDP | cytosol | 2.4.1.186 | EN45_020900 and EN45_077670 | -
1,4-alpha-glucan branching enzyme | alpha-D-Glucosylglycogenin → Glycogen + Glycogenin | cytosol | - | EN45_072830 | -